One subsystem of Path2Models BMID000000142644, a genome-scale metabolic model of Cycloclasticus sp. (strain P1): 3 reactions and 7 genes.
The model assigns no subsystems; reactions are grouped by the KEGG pathway of their KEGG reaction, so a group may be only a fragment of its pathway. Arrows are two-way because the pipeline did not curate directions.

reaction | equation | compartment | EC | gene rule | PMID
L-Alanine:NAD+ oxidoreductase (deaminating) | H2O + L-alanine zwitterion + NAD(+) <=> H(+) + NADH(2-) + NH4(+) + pyruvate | intracellular | 1.4.1.1 | Q91_1158 or Q91_1512 | -
L-glutamate:NAD+ oxidoreductase (deaminating) | H2O + NAD(+) + L-glutamate <=> H(+) + NADH(2-) + NH4(+) + 2-oxoglutarate | intracellular | 1.4.1.2, 1.4.1.3, 1.4.1.4 | Q91_1678 or Q91_0060 or Q91_0061 or Q91_0769 | -
(5-L-glutamyl)-peptide:taurine 5-glutamyltransferase | taurine + (5-L-Glutamyl)-peptide <=> a peptide + 5-Glutamyl-taurine | intracellular | 2.3.2.2 | Q91_1802 | -

Genes: Q91_1158, Q91_1512, Q91_1678, Q91_0060, Q91_0061, Q91_0769, Q91_1802

Subsystem: Taurine and hypotaurine metabolism